# Cyanoamino acid metabolism - Photobacterium damselae subsp. damselae
KEGG pathway pds00460
Organism: Photobacterium damselae subsp. damselae (Prokaryotes > Bacteria > other Gammaproteobacteria > Photobacterium)
Genes are placed on KEGG's reference pathway by orthology. The organism may not use every step.
Class: Metabolism > Metabolism of other amino acids

## Reactions
- L-Asparagine => L-Aspartate. L-Asparagine + H2O <=> L-Aspartate + Ammonia (R00485, EC 3.5.1.1). Catalysed by L-asparaginase: CAY62_09475, CAY62_17090; L-asparaginase / beta-aspartyl-peptidase: CAY62_17850.
- Glycine <=> L-Serine. 5,10-Methylenetetrahydrofolate + Glycine + H2O <=> Tetrahydrofolate + L-Serine (R00945, EC 2.1.2.1). Catalysed by glycine hydroxymethyltransferase: glyA (CAY62_03010).

## Compounds on the reference map, across all species
Ammonia; Glycine; L-Aspartate; L-Serine; L-Phenylalanine; L-Tyrosine; L-Cysteine; L-Asparagine; L-Valine; Glutamate; L-Isoleucine; Formamide; Mandelonitrile; Prunasin; Hydrogen cyanide; Alanine; Linamarin; 3-Cyano-L-alanine; Acetone cyanohydrin; N-Hydroxy-L-tyrosine; (E)-2-Methylpropanal oxime; (S)-4-Hydroxymandelonitrile; (E)-4-Hydroxyphenylacetaldoxime; Dhurrin; 3-Aminopropiononitrile; gamma-Glutamyl-beta-cyanoalanine; alpha-Aminopropiononitrile; gamma-Amino-gamma-cyanobutanoate; gamma-Glutamyl-beta-aminopropiononitrile; Amygdalin; Lotaustralin; N,N-Dihydroxy-L-tyrosine; Phenylacetonitrile; (Z)-Phenylacetaldehyde oxime; (2R)-2-Hydroxy-2-methylbutanenitrile; (E)-2-Methylbutanal oxime; N-Hydroxy-L-phenylalanine; (E)-Phenylacetaldoxime; N,N-Dihydroxy-L-phenylalanine; N-Hydroxy-L-isoleucine; N,N-Dihydroxy-L-isoleucine; (Z)-2-Methylbutanal oxime; N-Hydroxy-L-valine; N,N-Dihydroxy-L-valine; (Z)-2-Methylpropanal oxime

## Related pathways
- Alanine, aspartate and glutamate metabolism; Glycine, serine and threonine metabolism; Cysteine and methionine metabolism; Valine, leucine and isoleucine biosynthesis; Tyrosine metabolism; Phenylalanine metabolism; beta-Alanine metabolism; Selenocompound metabolism; D-Amino acid metabolism; Glutathione metabolism; Nitrogen metabolism
